Lipoic Acid Metabolism (SMP0382144)

Organism: Phascolarctobacterium succinatutens YIT 12067
Category: Metabolite Pathway / Metabolic
Propagated by homology from SMP0000793

Description:
Lipoic acid metabolism starts with caprylic acid being introduced into the cytoplasm, however, no transporter has been identified yet. i) Once caprylic acid is in the cytoplasm, it can react with a holo-acp through an ATP-driven 2-acylglycerophosphoethanolamine acyltransferase/acyl-ACP synthetase resulting in pyrophosphate, AMP, and octanoyl-[acp]. The latter compound can also be obtained from palmitate biosynthesis. ii) Octanoyl-acp then interacts with a lipoyl-carrier protein L-lysine through an octanoyltransferase resulting in a hydrogen ion, a holo-acyl-acp, and an N6-(octanoyl)lysine. iii) N6-(octanoyl)lysine reacts with an S-adenosylmethionine, a sulfurated[sulfur carrier], and a reduced ferredoxin through a lipoate-protein ligase A, resulting in a 5-deoxyadenosine, an L-methionine, an unsulfurated [sulfur carrier], oxidized ferredoxin, and protein N6-(octanoyl)lysine. Caprylic acid can also interact with ATP and a lipoyl-carrier protein-L-lysine through a lipoate-protein ligase A resulting in an AMP, pyrophosphate, hydrogen ion, and protein N6-(octanoyl)lysine. The latter compound reacts with an S-adenosylmethionine, a sulfurated[sulfur carrier] and a reduced ferredoxin through a lipoate-protein ligase A, resulting in a 5-deoxyadenosine, an L-methionine, an unsulfurated [sulfur carrier], oxidized ferredoxin, and a protein N6-(octanoyl)lysine. R-Lipoic acid can be absorbed from the environment, as seen in studies by Morris TW. In this pathway, the lipoyl-protein ligase LplA utilizes pre-existing lipoate that has been imported from outside the cell, and thus catalyzes a salvage pathway. Lipoic acid interacts with ATP and hydrogen ion through a lipoyl-protein ligase A, resulting in a pyrophosphate and a lipoyl-AMP (lipoyl-adenylate). This compound then interacts with a lipoyl-carrier protein-L-lysine through a lipoate-protein ligase A resulting in an AMP, a hydrogen ion, and a protein N6-(lipoyl) lysine. It has been suggested that the conversion of octanoylated-domains into lipoylated ones described in this pathway may be a type of a repair pathway, activated only if the other lipoate biosynthetic pathways are malfunctioning.

Compounds and other labels in the diagram:
(R)-lipoic acid; 5'-Deoxyadenosine; a [lipoyl-carrier protein]-L-lysine; a holo-[acyl-carrier protein]; an unsulfurated [sulfur carrier]; a sulfurated [sulfur carrier]; Caprylic acid; Hydrogen Ion; L-Methionine; Lipoyl-AMP; Magnesium; Octanoyl-[acyl-carrier protein]; Oxidized ferredoxin; Protein N6-(lipoyl)lysine; Protein N6-(octanoyl)lysine; Reduced ferredoxin; S-Adenosylmethionine; Tetrahydrofolate